Mycolic acid biosynthesis in Streptomyces broussonetiae

Class: Lipid metabolism. Proteins placed by automatic annotation (unreviewed entries).

Member: enoyl-[acyl-carrier-protein] reductase (NADH) (EC 1.3.1.9). Genes: fabI (GQF42_11855, A0A6I6N677)
  a 2,3-saturated acyl-[ACP] + NAD(+) = a (2E)-enoyl-[ACP] + NADH + H(+) [RHEA:10240]
